Organism: Lactobacillus acidophilus NCFM, genome GCF_000011985.1 (Bacilli); 2 of 12 orthologous groups of one pathway present.

- RibF1, FAD synthase (COG0196; EC 2.7.7.2): LBA_RS06220 (WP_003547803.1, 309 aa)
  FMN + ATP + H(+) = FAD + diphosphate
- RibL, FAD synthase (COG0615; EC 2.7.7.2): LBA_RS02700 (WP_011254173.1, 128 aa)
  FMN + ATP + H(+) = FAD + diphosphate
Not found in this genome: ribA (COG0807), gch3 (COG2429), ArfB (COG1402), RibD1 (COG0117), RibD2 (COG1985), RibB (COG0108), RibE (COG0054), RibC (COG0307), RibCA (COG1731), RifK (COG1339)

Pathway or system: Riboflavin/FAD biosynthesis.
